Organism: Macrostomum lignano. Proteins placed by automatic annotation (unreviewed entries).

Other members. Genes: A0A1I8J372, A0A1I8JFX1, A0A1I8JHM0, BOX15_Mlig019791g2 (A0A267DP96), BOX15_Mlig011681g2 (A0A267DS44), BOX15_Mlig011681g1 (A0A267E7W7), BOX15_Mlig005904g2 (A0A267F7G0), BOX15_Mlig005904g1 (A0A267F9W0), BOX15_Mlig002372g1 (A0A267GG45), BOX15_Mlig019791g1 (A0A267GKZ9)

Pathway: L-lysine degradation via saccharopine pathway (amino-acid degradation) in Macrostomum lignano.
